Regulon: PEQU_03892 targets
Species: Phalaenopsis equestris
Database: PlantRegMap

Genes with the motif in their promoter (459):
PEQU_00231 PEQU_00446 PEQU_00448 PEQU_00523 PEQU_00524 PEQU_00539 PEQU_00569 PEQU_00599 PEQU_00605 PEQU_00660 PEQU_00701 PEQU_00717 PEQU_00739 PEQU_00753 PEQU_00767 PEQU_00774 PEQU_00839 PEQU_00934 PEQU_00983 PEQU_01062 PEQU_01121 PEQU_01412 PEQU_01537 PEQU_01668 PEQU_01718
PEQU_01794 PEQU_01830 PEQU_01902 PEQU_01945 PEQU_02040 PEQU_02254 PEQU_02676 PEQU_02830 PEQU_02927 PEQU_02939 PEQU_02980 PEQU_03058 PEQU_03118 PEQU_03171 PEQU_03312 PEQU_03380 PEQU_03390 PEQU_03395 PEQU_03396 PEQU_03413 PEQU_03444 PEQU_03479 PEQU_03534 PEQU_03642 PEQU_03644
PEQU_03868 PEQU_03996 PEQU_04194 PEQU_04223 PEQU_04243 PEQU_04295 PEQU_04396 PEQU_04493 PEQU_04511 PEQU_04819 PEQU_04967 PEQU_04991 PEQU_05035 PEQU_05107 PEQU_05181 PEQU_05268 PEQU_05393 PEQU_05450 PEQU_05511 PEQU_05537 PEQU_05630 PEQU_05644 PEQU_05645 PEQU_05648 PEQU_05679
PEQU_05768 PEQU_05802 PEQU_06145 PEQU_06216 PEQU_06256 PEQU_06258 PEQU_06307 PEQU_06342 PEQU_06364 PEQU_06451 PEQU_06501 PEQU_06649 PEQU_06662 PEQU_06939 PEQU_07013 PEQU_07069 PEQU_07070 PEQU_07113 PEQU_07183 PEQU_07278 PEQU_07339 PEQU_07381 PEQU_07389 PEQU_07396 PEQU_07528
PEQU_07665 PEQU_07727 PEQU_07830 PEQU_07831 PEQU_07992 PEQU_08086 PEQU_08120 PEQU_08185 PEQU_08237 PEQU_08315 PEQU_08318 PEQU_08340 PEQU_08413 PEQU_08569 PEQU_08826 PEQU_08873 PEQU_08874 PEQU_08999 PEQU_09050 PEQU_09055 PEQU_09060 PEQU_09122 PEQU_09179 PEQU_09181 PEQU_09276
PEQU_09281 PEQU_09510 PEQU_09582 PEQU_09600 PEQU_09614 PEQU_09615 PEQU_09642 PEQU_09660 PEQU_09750 PEQU_09802 PEQU_09841 PEQU_09903 PEQU_10025 PEQU_10056 PEQU_10084 PEQU_10120 PEQU_10251 PEQU_10257 PEQU_10268 PEQU_10311 PEQU_10403 PEQU_10413 PEQU_10460 PEQU_10685 PEQU_10781
PEQU_10882 PEQU_10906 PEQU_10915 PEQU_11233 PEQU_11235 PEQU_11242 PEQU_11341 PEQU_11644 PEQU_11692 PEQU_11798 PEQU_11842 PEQU_11911 PEQU_12288 PEQU_12485 PEQU_12496 PEQU_12656 PEQU_12657 PEQU_12663 PEQU_12678 PEQU_12698 PEQU_12736 PEQU_12813 PEQU_12814 PEQU_12845 PEQU_12878
PEQU_13016 PEQU_13297 PEQU_13395 PEQU_13413 PEQU_13528 PEQU_13594 PEQU_13725 PEQU_13769 PEQU_13823 PEQU_14011 PEQU_14143 PEQU_14416 PEQU_14608 PEQU_14609 PEQU_14670 PEQU_14830 PEQU_14920 PEQU_15004 PEQU_15008 PEQU_15128 PEQU_15215 PEQU_15278 PEQU_15318 PEQU_15344 PEQU_15581
PEQU_15666 PEQU_15791 PEQU_15860 PEQU_16067 PEQU_16102 PEQU_16140 PEQU_16180 PEQU_16227 PEQU_16346 PEQU_16378 PEQU_16384 PEQU_16491 PEQU_16511 PEQU_16683 PEQU_16722 PEQU_16725 PEQU_16801 PEQU_16833 PEQU_16860 PEQU_16946 PEQU_17009 PEQU_17173 PEQU_17239 PEQU_17245 PEQU_17247
PEQU_17285 PEQU_17351 PEQU_17498 PEQU_17511 PEQU_17577 PEQU_17596 PEQU_17631 PEQU_17638 PEQU_17979 PEQU_18013 PEQU_18047 PEQU_18104 PEQU_18196 PEQU_18336 PEQU_18338 PEQU_18349 PEQU_18407 PEQU_18501 PEQU_18642 PEQU_18655 PEQU_18658 PEQU_18813 PEQU_18856 PEQU_18892 PEQU_18930
PEQU_19049 PEQU_19132 PEQU_19134 PEQU_19142 PEQU_19284 PEQU_19312 PEQU_19359 PEQU_19365 PEQU_19554 PEQU_19677 PEQU_19829 PEQU_19932 PEQU_20027 PEQU_20141 PEQU_20324 PEQU_20455 PEQU_20457 PEQU_20624 PEQU_20628 PEQU_20659 PEQU_21102 PEQU_21105 PEQU_21154 PEQU_21198 PEQU_21350
PEQU_21352 PEQU_21592 PEQU_21775 PEQU_21814 PEQU_21830 PEQU_21905 PEQU_21929 PEQU_22290 PEQU_22336 PEQU_22430 PEQU_22583 PEQU_22699 PEQU_22714 PEQU_22933 PEQU_23266 PEQU_23404 PEQU_23439 PEQU_23543 PEQU_23642 PEQU_23713 PEQU_24009 PEQU_24061 PEQU_24594 PEQU_24601 PEQU_24641
PEQU_24671 PEQU_24846 PEQU_25316 PEQU_25323 PEQU_25463 PEQU_25710 PEQU_25767 PEQU_25858 PEQU_25906 PEQU_26174 PEQU_26253 PEQU_26310 PEQU_26411 PEQU_26588 PEQU_26828 PEQU_27010 PEQU_27011 PEQU_27087 PEQU_27308 PEQU_27466 PEQU_27536 PEQU_27695 PEQU_27806 PEQU_27840 PEQU_27887
PEQU_27990 PEQU_28116 PEQU_28151 PEQU_28231 PEQU_28252 PEQU_28258 PEQU_28292 PEQU_28415 PEQU_28611 PEQU_28636 PEQU_28679 PEQU_28760 PEQU_28775 PEQU_28776 PEQU_28817 PEQU_28832 PEQU_28854 PEQU_28864 PEQU_28868 PEQU_28885 PEQU_28898 PEQU_28899 PEQU_29017 PEQU_29274 PEQU_29470
PEQU_29610 PEQU_29801 PEQU_30010 PEQU_30089 PEQU_30098 PEQU_30254 PEQU_30337 PEQU_30466 PEQU_30560 PEQU_30616 PEQU_30620 PEQU_30960 PEQU_31166 PEQU_31170 PEQU_31242 PEQU_31302 PEQU_31392 PEQU_31550 PEQU_31585 PEQU_31633 PEQU_31674 PEQU_31765 PEQU_31854 PEQU_31937 PEQU_31939
PEQU_32038 PEQU_32039 PEQU_32393 PEQU_32396 PEQU_32595 PEQU_32745 PEQU_32972 PEQU_33071 PEQU_33126 PEQU_33434 PEQU_33533 PEQU_33554 PEQU_33568 PEQU_33794 PEQU_33807 PEQU_33912 PEQU_34120 PEQU_34373 PEQU_34689 PEQU_34770 PEQU_34812 PEQU_34859 PEQU_34940 PEQU_35134 PEQU_35422
PEQU_35560 PEQU_35842 PEQU_35931 PEQU_36190 PEQU_36204 PEQU_36452 PEQU_36467 PEQU_36562 PEQU_36771 PEQU_36803 PEQU_36833 PEQU_36893 PEQU_36934 PEQU_36994 PEQU_37021 PEQU_37084 PEQU_37219 PEQU_37251 PEQU_37290 PEQU_37445 PEQU_37585 PEQU_37627 PEQU_37681 PEQU_37845 PEQU_37892
PEQU_37973 PEQU_38269 PEQU_38335 PEQU_38355 PEQU_38573 PEQU_38824 PEQU_38961 PEQU_38969 PEQU_39017 PEQU_39586 PEQU_39673 PEQU_39678 PEQU_39771 PEQU_39916 PEQU_39924 PEQU_40089 PEQU_40170 PEQU_40333 PEQU_40356 PEQU_40692 PEQU_40724 PEQU_40835 PEQU_40920 PEQU_40993 PEQU_41023
PEQU_41035 PEQU_41364 PEQU_41366 PEQU_41403 PEQU_41521 PEQU_41618 PEQU_41873 PEQU_42256 PEQU_42269
